Pathway: Nitrogen metabolism - Bombus impatiens (common eastern bumble bee)
KEGG pathway bim00910
Organism: Bombus impatiens (common eastern bumble bee) (Eukaryotes > Animals > Insects > Hymenoptera)
Projected from a reference pathway through KEGG orthologs, so not all of it need apply to this organism.
Class: Metabolism > Energy metabolism

The biological process of the nitrogen cycle is a complex interplay among different microorganisms catalyzing different reactions, where nitrogen is found in various oxidation states ranging from +5 in nitrate to -3 in ammonia. The core nitrogen cycle involves four reduction pathways and two oxidation pathways. Nitrogen fixation is the process of reducing atmospheric molecular nitrogen to ammonia, a biologically useful reduced form incorporated into amino acids and other vital compounds. The ability of fixing atmospheric nitrogen by the nitrogenase enzyme complex is present in restricted prokaryotes (diazotrophs). The other reduction pathways are assimilatory nitrate reduction and dissimilatory nitrate reduction both for conversion to ammonia, and denitrification. Denitrification is a respiration in which nitrate or nitrite is reduced as a terminal electron acceptor under low oxygen or anoxic conditions, producing gaseous nitrogen compounds (N2, NO and N2O) to the atmosphere. The two oxidation pathways are nitrification and anaerobic ammonium oxidation (anammox). Nitrification is the oxidation of ammonia (NH3) with oxygen into nitrite followed by the oxidation of nitrite into nitrate. The first step is performed by ammonia-oxidizing microorganisms (e.g., Nitrosomonas and Nitrosococcus) and the second step by nitrite-oxidizing microorganisms (e.g., Nitrobacter). Anammox is a biochemical process of oxidizing ammonium (NH4+) into dinitrogen gas (N2) using nitrite as an electron acceptor. It occurs in the anammoxosome, a membrane bound compartment inside the cytoplasm, of anammox bacteria (e.g., Planctomycetes).

## Reactions
- Ammonia => L-Glutamine. ATP + L-Glutamate + Ammonia <=> ADP + Orthophosphate + L-Glutamine (R00253, EC 6.3.1.2). Catalysed by glutamine synthetase: Gs2 (100750139).
- L-Glutamate <=> Ammonia. L-Glutamate + NAD+ + H2O <=> 2-Oxoglutarate + Ammonia + NADH + H+ (R00243, EC 1.4.1.3). Catalysed by glutamate dehydrogenase (NAD(P)+): Gdh (100745271).
- L-Glutamate <=> Ammonia. L-Glutamate + NADP+ + H2O <=> 2-Oxoglutarate + Ammonia + NADPH + H+ (R00248, EC 1.4.1.3). Catalysed by glutamate dehydrogenase (NAD(P)+): Gdh.
- L-Glutamine => L-Glutamate. 2 L-Glutamate + NAD+ <=> L-Glutamine + 2-Oxoglutarate + NADH + H+ (R00093, EC 1.4.1.14). Catalysed by glutamate synthase (NADH): 100743936.
- CO2 => HCO3-. HCO3- + H+ <=> CO2 + H2O (R10092, EC 4.2.1.1). Catalysed by carbonic anhydrase: 100740820, 100740941, 100741010, 100742422, CAH1 (100745583), 100748284, 100748759, 100749787, 105680308; carbonic anhydrase: CAHbeta (100743703).
